Efferocytosis - Sulfitobacter albidus
KEGG pathway sual04148
Organism: Sulfitobacter albidus (Prokaryotes > Bacteria > Alphaproteobacteria > Sulfitobacter)
Projected from a reference pathway through KEGG orthologs, so not all of it need apply to this organism.
Class: Cellular Processes > Transport and catabolism

Genes
KDD17_12935: type III PLP-dependent enzyme [K01581; EC 4.1.1.17]
petA (KDD17_14155): ubiquinol-cytochrome c reductase iron-sulfur subunit [K00411; EC 7.1.1.8]
